Pyridoxal 5'-phosphate salvage in Hufsiella ginkgonis

Class: Cofactor metabolism. Proteins placed by automatic annotation (unreviewed entries).

Sub-pathway: pyridoxal 5'-phosphate from pyridoxine 5'-phosphate
Step 1 of 1: pyridoxal 5'-phosphate synthase (EC 1.4.3.5). Genes: pdxH (GS398_09075, A0A7K1XWS1)
  pyridoxine 5'-phosphate + O2 = pyridoxal 5'-phosphate + H2O2 [RHEA:15149]
  pyridoxamine 5'-phosphate + O2 + H2O = pyridoxal 5'-phosphate + H2O2 + NH4(+) [RHEA:15817]
